A KEGG organism pathway
Organism: Streptococcus suis D12 (serotype 9) (Prokaryotes > Bacteria > Bacilli > Streptococcus)
Derived from the reference map by orthology, which does not show that the pathway is active here.

Genes
rpoB (SSUD12_0119): DNA-directed RNA polymerase subunit beta [K03043; EC 2.7.7.6]
rpoC (SSUD12_0120): DNA-directed RNA polymerase beta' chain [K03046; EC 2.7.7.6]
SSUD12_0100: DNA-directed RNA polymerase subunit alpha [K03040; EC 2.7.7.6]
SSUD12_0400: DNA-directed RNA polymerase subunit omega [K03060; EC 2.7.7.6]
SSUD12_0324: DNA-directed RNA polymerase subunit delta [K03048]

This pathway is RNA polymerase - Streptococcus suis D12 (serotype 9).
KEGG pathway ssk03020
Class: Genetic Information Processing > Transcription
